Target: Uaca
Organism: Rattus norvegicus (translated from human by orthology)
Evidence: text mining, prediction, high-throughput screens or automatic expansion of pathway diagrams; not curated as such by hand
Identifier: D3ZGS5

Text-mined or predicted regulation:
Nfkb1 induces transcription of Uaca [ExTRI; PMID 20702393]
Runx1 regulates transcription of Uaca [PAZAR, DoRothEA confidence D; PMID 20019798]
Transcription factors without a cited paper, each regulates transcription of Uaca: A0A0A0MY02, A6KC47, Gata6, Otx2, Pax6, Smad4 [ReMap, DoRothEA confidence D]; A0A8I5ZMQ8, Egr1, Esr1, Ets1, Fos, Foxa1, Gata2, Gata3, Hnf4a, Prdm14, Tal1, Tfap2c, Zfp263 [PAZAR, DoRothEA confidence D]; A0A8I5ZMT2 [ARACNe-GTEx, ReMap, DoRothEA confidence C]; A6HC66 [JASPAR, PAZAR, DoRothEA confidence C]; E2f4, Mitf [ARACNe-GTEx, PAZAR, DoRothEA confidence D]; Ep300 [ENCODE-distal]; Jun [ENCODE-distal, ENCODE-proximal]